Protein biosynthesis > aminoacyl-tRNA synthetase activities > alanine-tRNA ligase
Phyllostachys edulis, MapMan bin assignment (PLAZA 5.0)

Identifier: 17.2.1
Parent bin: Protein biosynthesis > aminoacyl-tRNA synthetase activities

Genes assigned to this bin (2):
- PH02Gene05247
- PH02Gene30257
